Glycerophospholipid metabolism in Rodentibacter pneumotropicus DSM 21403 (part 1 of 2)
Subsystem of AGORA2 Rodentibacter pneumotropicus DSM 21403, a genome-scale metabolic model of Rodentibacter pneumotropicus DSM 21403, version 2.01. It holds 181 reactions and 24 genes.

- 14-methyl-hexa-decanoyl-ACP + Coenzyme A <-> acyl carrier protein + fa12coa,Anteiso-C17:0 CoA Anteisoheptadecanoyl-CoA in the cytosol. 14-methyl-hexa-decanoyl-ACP[acyl-carrier-protein] transferase (EC 2.3.1.180), encoded by A3GE_RS0101000.
- 2-methylbutanoyl-CoA(4-) + acyl carrier protein <-> 2-methylbutanoyl-ACP,2-methylbutyryl-ACP + Coenzyme A in the cytosol. 2-methylbutanoyl-CoA[acyl-carrier-protein] transferase (EC 2.3.1.180), encoded by A3GE_RS0101000.
- 12-methyl-tetra-decanoyl-ACP + Coenzyme A <-> acyl carrier protein + fa4coa,Anteiso-C15:0 CoA Anteisopentadecanoyl-CoA in the cytosol. 12-methyl-tetra-decanoyl-ACP[acyl-carrier-protein] transferase (EC 2.3.1.180), encoded by A3GE_RS0101000.
- acyl carrier protein + isobutyryl-CoA(4-) <-> 2-methylpropionyl-ACP,isobutyryl-ACP + Coenzyme A in the cytosol. 2-methylpropionyl-CoA[acyl-carrier-protein] transferase (EC 2.3.1.180), encoded by A3GE_RS0101000.
- 14-methyl-pentadecanoyl-ACP + Coenzyme A <-> acyl carrier protein + fa6coa,Iso-C16:0 CoA Isohexadecanoyl-CoA in the cytosol. 14-methyl-pentadecanoyl-ACP[acyl-carrier-protein] transferase (EC 2.3.1.180), encoded by A3GE_RS0101000.
- 15-methyl-hexa-decanoyl-ACP + Coenzyme A <-> acyl carrier protein + fa11coa, Iso-C17:0 CoA Isoheptadecanoyl-CoA in the cytosol. 15-methyl-hexa-decanoyl-ACP[acyl-carrier-protein] transferase (EC 2.3.1.180), encoded by A3GE_RS0101000.
- 13-methyl-tetra-decanoyl-ACP + Coenzyme A <-> acyl carrier protein + fa3coa,Iso-C15:0 CoA Isopentadecanoyl-CoA in the cytosol. 13-methyl-tetra-decanoyl-ACP[acyl-carrier-protein] transferase (EC 2.3.1.180), encoded by A3GE_RS0101000.
- 12-methyl-tridecanoyl-ACP + Coenzyme A <-> acyl carrier protein + fa1coa,Iso-C14:0 CoA Isotetradecanoyl-CoA in the cytosol. 12-methyl-tridecanoyl-ACP[acyl-carrier-protein] transferase (EC 2.3.1.180), encoded by A3GE_RS0101000.
- acyl carrier protein + Isovaleryl-CoA <-> 3-methylbutanoyl-ACP,isovaleryl-ACP + Coenzyme A in the cytosol. 3-methylbutanoyl-CoA[acyl-carrier-protein] transferase (EC 2.3.1.180), encoded by A3GE_RS0101000.
- Coenzyme A + Palmitoyl-ACP (n-C16:0ACP) <-> acyl carrier protein + Palmitoyl-CoA (n-C16:0CoA) in the cytosol. hexadecanoyl-ACP[acyl-carrier-protein] transferase (EC 2.3.1.180), encoded by A3GE_RS0101000.
- Coenzyme A + Octadecanoyl-ACP (n-C18:0ACP) <-> acyl carrier protein + Stearoyl-CoA (n-C18:0CoA) in the cytosol. stearyl-ACP[acyl-carrier-protein] transferase (EC 2.3.1.180), encoded by A3GE_RS0101000.
- Coenzyme A + Myristoyl-ACP (n-C14:0ACP) <-> acyl carrier protein + Tetradecanoyl-CoA (n-C14:0CoA) in the cytosol. tetradecanoyl-ACP[acyl-carrier-protein] transferase (EC 2.3.1.180), encoded by A3GE_RS0101000.
- 1-tetradecanoyl-sn-glycerol 3-phosphate + Tetradecanoyl-CoA (n-C14:0CoA) -> Coenzyme A + 1,2-ditetradecanoyl-sn-glycerol 3-phosphate in the cytosol. myristoyl-1-acylglycerol-3-phosphate O-acyltransferase (EC 2.3.1.51), encoded by A3GE_RS0109005.
- CTP + proton + 1,2-ditetradecanoyl-sn-glycerol 3-phosphate -> CDP-1,2-ditetradecanoylglycerol + Diphosphate in the cytosol. CDP-diacylglycerol synthetase (n-C14:0) (EC 2.7.7.41), encoded by A3GE_RS0106800.
- CDP-1,2-ditetradecanoylglycerol + Glycerol 3-phosphate -> CMP + proton + Phosphatidylglycerophosphate (ditetradecanoyl, n-C14:0) in the cytosol. Phosphatidylglycerol synthase (n-C14:0) (EC 2.7.8.5), encoded by A3GE_RS0102850.
- Water + Phosphatidylglycerophosphate (ditetradecanoyl, n-C14:0) -> Phosphatidylglycerol (ditetradecanoyl, n-C14:0) + hydrogenphosphate in the cytosol. phosphatidylglycerol phosphate phosphatase (n-C14:0) (EC 3.1.3.27), encoded by A3GE_RS0102065 or A3GE_RS0103720.
- 2 Phosphatidylglycerol (ditetradecanoyl, n-C14:0) <-> cardiolipin (tetratetradecanoyl, n-C14:0) + Glycerol in the cytosol. myristoyl-cardiolipin synthase (EC 2.7.8.-), encoded by A3GE_RS0104085.
- 2 Phosphatidylglycerol (dihexadecanoyl, n-C16:0) <-> cardiolipin (tetrahexadecanoyl, n-C16:0) + Glycerol in the cytosol. palmitoyl-cardiolipin synthase (EC 2.7.8.-), encoded by A3GE_RS0104085.
- 2 Phosphatidylglycerol (dioctadecanoyl, n-C18:0) <-> cardiolipin (tetraoctadecanoyl, n-C18:0) + Glycerol in the cytosol. stearoyl-cardiolipin synthase (EC 2.7.8.-), encoded by A3GE_RS0104085.
- 2 Phosphatidylglycerol (12-methyl-tetradecanoyl, anteiso-C15) <-> cardiolipin (12-methyl-tetradecanoyl, anteiso-C15) + Glycerol in the cytosol. anteisopentadecanoyl-cardiolipin synthase (EC 2.7.8.-), encoded by A3GE_RS0104085.
- 2 Phosphatidylglycerol (14-methyl-hexadecanoyl, anteiso-C17) <-> cardiolipin (14-methyl-hexadecanoyl, anteiso-C17) + Glycerol in the cytosol. anteisoheptadecanoyl-cardiolipin synthase (EC 2.7.8.-), encoded by A3GE_RS0104085.
- 2 Phosphatidylglycerol (12-methyltridecanoyl, iso-C14) <-> cardiolipin (12-methyl-tridecanoyl, iso-C14) + Glycerol in the cytosol. isotetradecanoyl-cardiolipin synthase (EC 2.7.8.-), encoded by A3GE_RS0104085.
- 2 Phosphatidylglycerol (13-methyltetradecanoyl, iso-C15) <-> cardiolipin (13-methyl-tetradecanoyl, iso-C15) + Glycerol in the cytosol. isopentadecanoyl-cardiolipin synthase (EC 2.7.8.-), encoded by A3GE_RS0104085.
- 2 Phosphatidylglycerol (14-methylpentadecanoyl, iso-C16) <-> cardiolipin (14-methyl-pentadecanoyl, iso-C16) + Glycerol in the cytosol. isohexadecanoyl-cardiolipin synthase (EC 2.7.8.-), encoded by A3GE_RS0104085.
- 2 Phosphatidylglycerol (15-methyl-hexadecanoyl, iso-C17) <-> cardiolipin (15-methyl-hexadecanoyl, iso-C17) + Glycerol in the cytosol. isoheptadecanoyl-cardiolipin synthase (EC 2.7.8.-), encoded by A3GE_RS0104085.
- ATP + Glycerol -> ADP + Glycerol 3-phosphate + proton in the cytosol. Glycerol Kinase (EC 2.7.1.30), encoded by A3GE_RS0109265 or A3GE_RS0104190.
- Dodecanoyl-ACP (n-C12:0ACP) + Glycerol 3-phosphate -> 1-acyl-sn-glycerol 3-phosphate(2-) + acyl carrier protein in the cytosol. glycerol-3-phosphate acyltransferase (C12:0) (EC 2.3.1.15), encoded by A3GE_RS0101075 or (A3GE_RS0101270 and A3GE_RS0101010).
- 1-acyl-sn-glycerol 3-phosphate(2-) + Dodecanoyl-ACP (n-C12:0ACP) -> acyl carrier protein + 1,2-didodecanoyl-sn-glycerol 3-phosphate in the cytosol. 1-tetradecanoyl-sn-glycerol 3-phosphate O-acyltransferase (n-C12:0) (EC 2.3.1.51), encoded by A3GE_RS0109005.
- CTP + proton + 1,2-didodecanoyl-sn-glycerol 3-phosphate -> CDP-1,2-didodecanoylglycerol + Diphosphate in the cytosol. CDP-diacylglycerol synthetase (n-C12:0) (EC 2.7.7.41), encoded by A3GE_RS0106800.
- CDP-1,2-didodecanoylglycerol + Glycerol 3-phosphate -> CMP + proton + Phosphatidylglycerophosphate (didodecanoyl, n-C12:0) in the cytosol. Phosphatidylglycerol synthase (n-C12:0) (EC 2.7.8.5), encoded by A3GE_RS0102850.
- Water + Phosphatidylglycerophosphate (didodecanoyl, n-C12:0) -> Phosphatidylglycerol (didodecanoyl, n-C12:0) + hydrogenphosphate in the cytosol. phosphatidylglycerol phosphate phosphatase (n-C14:0) (EC 3.1.3.27), encoded by A3GE_RS0102065 or A3GE_RS0103720.
- CDP-1,2-didodecanoylglycerol + L-serine -> CMP + proton + phosphatidylserine (didodecanoyl, n-C12:0) in the cytosol. Phosphatidylserine syntase (n-C12:0) (EC 2.7.8.8), encoded by A3GE_RS0101425.
- proton + phosphatidylserine (didodecanoyl, n-C12:0) -> Carbon dioxide + phosphatidylethanolamine (didodecanoyl, n-C12:0) in the cytosol. Phosphatidylserine decarboxylase (n-C12:0) (EC 4.1.1.65), encoded by A3GE_RS0106540.
- 1-acyl-sn-glycerol 3-phosphate(2-) + Water -> laurate + Glycerol 3-phosphate + proton in the cytosol. Lysophospholipase L1 (2-acylglycerophosphotidate, n-C12:0) (EC 3.1.1.5), encoded by A3GE_RS0109050.
- Glycerol 3-phosphate + Myristoyl-ACP (n-C14:0ACP) -> 1-tetradecanoyl-sn-glycerol 3-phosphate + acyl carrier protein in the cytosol. glycerol-3-phosphate acyltransferase (C14:0) (EC 2.3.1.15), encoded by A3GE_RS0101075 or (A3GE_RS0101010 and A3GE_RS0101270).
- 1-tetradecanoyl-sn-glycerol 3-phosphate + Myristoyl-ACP (n-C14:0ACP) -> acyl carrier protein + 1,2-ditetradecanoyl-sn-glycerol 3-phosphate in the cytosol. 1-tetradecanoyl-sn-glycerol 3-phosphate O-acyltransferase (n-C14:0) (EC 2.3.1.51), encoded by A3GE_RS0109005.
- 1-tetradecanoyl-sn-glycerol 3-phosphate + Water -> Glycerol 3-phosphate + proton + tetradecanoate (n-C14:0) in the cytosol. Lysophospholipase L1 (2-acylglycerophosphotidate, n-C14:0) (EC 3.1.1.5), encoded by A3GE_RS0109050.
- Glycerol 3-phosphate + cis-tetradec-7-enoyl-[acyl-carrier protein] (n-C14:1) -> 1-tetradec-7-enoyl-sn-glycerol 3-phosphate + acyl carrier protein in the cytosol. glycerol-3-phosphate acyltransferase (C14:1) (EC 2.3.1.15), encoded by A3GE_RS0101075 or (A3GE_RS0101270 and A3GE_RS0101010).
- 1-tetradec-7-enoyl-sn-glycerol 3-phosphate + cis-tetradec-7-enoyl-[acyl-carrier protein] (n-C14:1) -> acyl carrier protein + 1,2-ditetradec-7-enoyl-sn-glycerol 3-phosphate in the cytosol. 1-tetradec-7-enoyl-sn-glycerol 3-phosphate O-acyltransferase (n-C14:1) (EC 2.3.1.51), encoded by A3GE_RS0109005.
- CTP + proton + 1,2-ditetradec-7-enoyl-sn-glycerol 3-phosphate -> CDP-1,2-ditetradec-7-enoylglycerol + Diphosphate in the cytosol. CDP-diacylglycerol synthetase (n-C14:1) (EC 2.7.7.41), encoded by A3GE_RS0106800.
- CDP-1,2-ditetradec-7-enoylglycerol + Glycerol 3-phosphate -> CMP + proton + Phosphatidylglycerophosphate (ditetradec-7-enoyl, n-C14:1) in the cytosol. Phosphatidylglycerol synthase (n-C14:1) (EC 2.7.8.5), encoded by A3GE_RS0102850.
- Water + Phosphatidylglycerophosphate (ditetradec-7-enoyl, n-C14:1) -> Phosphatidylglycerol (ditetradec-7-enoyl, n-C14:1) + hydrogenphosphate in the cytosol. phosphatidylglycerol phosphate phosphatase (n-C14:1) (EC 3.1.3.27), encoded by A3GE_RS0102065 or A3GE_RS0103720.
- CDP-1,2-ditetradec-7-enoylglycerol + L-serine -> CMP + proton + phosphatidylserine (ditetradec-7-enoyl, n-C14:1) in the cytosol. Phosphatidylserine syntase (n-C14:1) (EC 2.7.8.8), encoded by A3GE_RS0101425.
- proton + phosphatidylserine (ditetradec-7-enoyl, n-C14:1) -> Carbon dioxide + phosphatidylethanolamine (ditetradec-7-enoyl, n-C14:1) in the cytosol. Phosphatidylserine decarboxylase (n-C14:1) (EC 4.1.1.65), encoded by A3GE_RS0106540.
- 1-tetradec-7-enoyl-sn-glycerol 3-phosphate + Water -> Glycerol 3-phosphate + proton + tetradecenoate (n-C14:1) in the cytosol. Lysophospholipase L1 (2-acylglycerophosphotidate, n-C14:1) (EC 3.1.1.5), encoded by A3GE_RS0109050.
- Glycerol 3-phosphate + Palmitoyl-ACP (n-C16:0ACP) -> 1-hexadecanoyl-sn-glycerol 3-phosphate + acyl carrier protein in the cytosol. glycerol-3-phosphate acyltransferase (C16:0) (EC 2.3.1.15), encoded by A3GE_RS0101075 or (A3GE_RS0101010 and A3GE_RS0101270).
- 1-hexadecanoyl-sn-glycerol 3-phosphate + Palmitoyl-CoA (n-C16:0CoA) -> Coenzyme A + 1,2-dihexadecanoyl-sn-glycerol 3-phosphate in the cytosol. palmitoyl-1-acylglycerol-3-phosphate O-acyltransferase (EC 2.3.1.51), encoded by A3GE_RS0109005.
- CTP + proton + 1,2-dihexadecanoyl-sn-glycerol 3-phosphate -> CDP-1,2-dihexadecanoylglycerol + Diphosphate in the cytosol. CDP-diacylglycerol synthetase (n-C16:0) (EC 2.7.7.41), encoded by A3GE_RS0106800.
- CDP-1,2-dihexadecanoylglycerol + Glycerol 3-phosphate -> CMP + proton + Phosphatidylglycerophosphate (dihexadecanoyl, n-C16:0) in the cytosol. Phosphatidylglycerol synthase (n-C16:0) (EC 2.7.8.5), encoded by A3GE_RS0102850.
- Water + Phosphatidylglycerophosphate (dihexadecanoyl, n-C16:0) -> Phosphatidylglycerol (dihexadecanoyl, n-C16:0) + hydrogenphosphate in the cytosol. phosphatidylglycerol phosphate phosphatase (n-C16:0) (EC 3.1.3.27), encoded by A3GE_RS0102065 or A3GE_RS0103720.
- CDP-1,2-dihexadecanoylglycerol + L-serine -> CMP + proton + phosphatidylserine (dihexadecanoyl, n-C16:0) in the cytosol. Phosphatidylserine syntase (n-C16:0) (EC 2.7.8.8), encoded by A3GE_RS0101425.
- proton + phosphatidylserine (dihexadecanoyl, n-C16:0) -> Carbon dioxide + phosphatidylethanolamine (dihexadecanoyl, n-C16:0) in the cytosol. Phosphatidylserine decarboxylase (n-C16:0) (EC 4.1.1.65), encoded by A3GE_RS0106540.
- 1-hexadecanoyl-sn-glycerol 3-phosphate + Palmitoyl-ACP (n-C16:0ACP) -> acyl carrier protein + 1,2-dihexadecanoyl-sn-glycerol 3-phosphate in the cytosol. 1-hexadecanoyl-sn-glycerol 3-phosphate O-acyltransferase (n-C16:0) (EC 2.3.1.51), encoded by A3GE_RS0109005.
- 1-hexadecanoyl-sn-glycerol 3-phosphate + Water -> Glycerol 3-phosphate + proton + Hexadecanoate (n-C16:0) in the cytosol. Lysophospholipase L1 (2-acylglycerophosphotidate, n-C16:0) (EC 3.1.1.5), encoded by A3GE_RS0109050.
- Glycerol 3-phosphate + cis-hexadec-9-enoyl-[acyl-carrier protein] (n-C16:1) -> 1-hexadec-9-enoyl-sn-glycerol 3-phosphate + acyl carrier protein in the cytosol. glycerol-3-phosphate acyltransferase (C16:1) (EC 2.3.1.15), encoded by A3GE_RS0101075 or (A3GE_RS0101010 and A3GE_RS0101270).
- 1-hexadec-9-enoyl-sn-glycerol 3-phosphate + cis-hexadec-9-enoyl-[acyl-carrier protein] (n-C16:1) -> acyl carrier protein + 1,2-dihexadec-9-enoyl-sn-glycerol 3-phosphate in the cytosol. 1-hexadec-7-enoyl-sn-glycerol 3-phosphate O-acyltransferase (n-C16:1) (EC 2.3.1.51), encoded by A3GE_RS0109005.
- CTP + proton + 1,2-dihexadec-9-enoyl-sn-glycerol 3-phosphate -> CDP-1,2-dihexadec-9-enoylglycerol + Diphosphate in the cytosol. CDP-diacylglycerol synthetase (n-C16:1) (EC 2.7.7.41), encoded by A3GE_RS0106800.
- CDP-1,2-dihexadec-9-enoylglycerol + Glycerol 3-phosphate -> CMP + proton + Phosphatidylglycerophosphate (dihexadec-9-enoyl, n-C16:1) in the cytosol. Phosphatidylglycerol synthase (n-C16:1) (EC 2.7.8.5), encoded by A3GE_RS0102850.
- Water + Phosphatidylglycerophosphate (dihexadec-9-enoyl, n-C16:1) -> Phosphatidylglycerol (dihexadec-9-enoyl, n-C16:1) + hydrogenphosphate in the cytosol. phosphatidylglycerol phosphate phosphatase (n-C16:1) (EC 3.1.3.27), encoded by A3GE_RS0102065 or A3GE_RS0103720.
- CDP-1,2-dihexadec-9-enoylglycerol + L-serine -> CMP + proton + phosphatidylserine (dihexadec-9-enoyl, n-C16:1) in the cytosol. Phosphatidylserine syntase (n-C16:1) (EC 2.7.8.8), encoded by A3GE_RS0101425.
- proton + phosphatidylserine (dihexadec-9-enoyl, n-C16:1) -> Carbon dioxide + phosphatidylethanolamine (dihexadec-9enoyl, n-C16:1) in the cytosol. Phosphatidylserine decarboxylase (n-C16:1) (EC 4.1.1.65), encoded by A3GE_RS0106540.
- 1-hexadec-9-enoyl-sn-glycerol 3-phosphate + Water -> Glycerol 3-phosphate + proton + Hexadecenoate (n-C16:1) in the cytosol. Lysophospholipase L1 (2-acylglycerophosphotidate, n-C16:1) (EC 3.1.1.5), encoded by A3GE_RS0109050.
- Glycerol 3-phosphate + Octadecanoyl-ACP (n-C18:0ACP) -> 1-octadecanoyl-sn-glycerol 3-phosphate + acyl carrier protein in the cytosol. glycerol-3-phosphate acyltransferase (C18:0) (EC 2.3.1.15), encoded by A3GE_RS0101075 or (A3GE_RS0101270 and A3GE_RS0101010).
- 1-octadecanoyl-sn-glycerol 3-phosphate + Stearoyl-CoA (n-C18:0CoA) -> Coenzyme A + 1,2-dioctadecanoyl-sn-glycerol 3-phosphate in the cytosol. stearoyl-1-acylglycerol-3-phosphate O-acyltransferase (EC 2.3.1.51), encoded by A3GE_RS0109005.
- CTP + proton + 1,2-dioctadecanoyl-sn-glycerol 3-phosphate -> CDP-1,2-dioctadecanoylglycerol + Diphosphate in the cytosol. CDP-diacylglycerol synthetase (n-C18:0) (EC 2.7.7.41), encoded by A3GE_RS0106800.
- CDP-1,2-dioctadecanoylglycerol + Glycerol 3-phosphate -> CMP + proton + Phosphatidylglycerophosphate (dioctadecanoyl, n-C18:0) in the cytosol. Phosphatidylglycerol synthase (n-C18:0) (EC 2.7.8.5), encoded by A3GE_RS0102850.
- Water + Phosphatidylglycerophosphate (dioctadecanoyl, n-C18:0) -> Phosphatidylglycerol (dioctadecanoyl, n-C18:0) + hydrogenphosphate in the cytosol. phosphatidylglycerol phosphate phosphatase (n-C18:0) (EC 3.1.3.27), encoded by A3GE_RS0102065 or A3GE_RS0103720.
- CDP-1,2-dioctadecanoylglycerol + L-serine -> CMP + proton + phosphatidylserine (dioctadecanoyl, n-C18:0) in the cytosol. Phosphatidylserine syntase (n-C18:0) (EC 2.7.8.8), encoded by A3GE_RS0101425.
- proton + phosphatidylserine (dioctadecanoyl, n-C18:0) -> Carbon dioxide + phosphatidylethanolamine (dioctadecanoyl, n-C18:0) in the cytosol. Phosphatidylserine decarboxylase (n-C18:0) (EC 4.1.1.65), encoded by A3GE_RS0106540.
- 1-octadecanoyl-sn-glycerol 3-phosphate + Octadecanoyl-ACP (n-C18:0ACP) -> acyl carrier protein + 1,2-dioctadecanoyl-sn-glycerol 3-phosphate in the cytosol. 1-octadecanoyl-sn-glycerol 3-phosphate O-acyltransferase (n-C18:0) (EC 2.3.1.51), encoded by A3GE_RS0109005.
- 1-octadecanoyl-sn-glycerol 3-phosphate + Water -> Glycerol 3-phosphate + proton + octadecanoate (n-C18:0) in the cytosol. Lysophospholipase L1 (2-acylglycerophosphotidate, n-C18:0) (EC 3.1.1.5), encoded by A3GE_RS0109050.
- Glycerol 3-phosphate + cis-octadec-11-enoyl-[acyl-carrier protein] (n-C18:1) -> 1-octadec-11-enoyl-sn-glycerol 3-phosphate + acyl carrier protein in the cytosol. glycerol-3-phosphate acyltransferase (C18:1) (EC 2.3.1.15), encoded by A3GE_RS0101075 or (A3GE_RS0101010 and A3GE_RS0101270).
- 1-octadec-11-enoyl-sn-glycerol 3-phosphate + cis-octadec-11-enoyl-[acyl-carrier protein] (n-C18:1) -> acyl carrier protein + 1,2-dioctadec-11-enoyl-sn-glycerol 3-phosphate in the cytosol. 1-octadec-7-enoyl-sn-glycerol 3-phosphate O-acyltransferase (n-C18:1) (EC 2.3.1.51), encoded by A3GE_RS0109005.
- CTP + proton + 1,2-dioctadec-11-enoyl-sn-glycerol 3-phosphate -> CDP-1,2-dioctadec-11-enoylglycerol + Diphosphate in the cytosol. CDP-diacylglycerol synthetase (n-C18:1) (EC 2.7.7.41), encoded by A3GE_RS0106800.
- CDP-1,2-dioctadec-11-enoylglycerol + Glycerol 3-phosphate -> CMP + proton + Phosphatidylglycerophosphate (dioctadec-11-enoyl, n-C18:1) in the cytosol. Phosphatidylglycerol synthase (n-C18:1) (EC 2.7.8.5), encoded by A3GE_RS0102850.
- Water + Phosphatidylglycerophosphate (dioctadec-11-enoyl, n-C18:1) -> Phosphatidylglycerol (dioctadec-11-enoyl, n-C18:1) + hydrogenphosphate in the cytosol. phosphatidylglycerol phosphate phosphatase (n-C18:1) (EC 3.1.3.27), encoded by A3GE_RS0102065 or A3GE_RS0103720.
- CDP-1,2-dioctadec-11-enoylglycerol + L-serine -> CMP + proton + phosphatidylserine (dioctadec-11-enoyl, n-C18:1) in the cytosol. Phosphatidylserine syntase (n-C18:1) (EC 2.7.8.8), encoded by A3GE_RS0101425.
- proton + phosphatidylserine (dioctadec-11-enoyl, n-C18:1) -> Carbon dioxide + phosphatidylethanolamine (dioctadec-11-enoyl, n-C18:1) in the cytosol. Phosphatidylserine decarboxylase (n-C18:1) (EC 4.1.1.65), encoded by A3GE_RS0106540.
- 1-octadec-11-enoyl-sn-glycerol 3-phosphate + Water -> Glycerol 3-phosphate + proton + octadecenoate (n-C18:1) in the cytosol. Lysophospholipase L1 (2-acylglycerophosphotidate, n-C18:1) (EC 3.1.1.5), encoded by A3GE_RS0109050.
- fa4coa,Anteiso-C15:0 CoA Anteisopentadecanoyl-CoA + Glycerol 3-phosphate + proton -> 1-anteisopentadecanoyl-sn-glycerol 3-phosphate (12-methyl-tetradecanoyl, anteiso-C15) + Coenzyme A in the cytosol. anteisopentadecanoyl-glycerol-3-phosphate O-acyltransferase (EC 2.3.1.15), encoded by A3GE_RS0101075 or (A3GE_RS0101270 and A3GE_RS0101010).
- 1-anteisopentadecanoyl-sn-glycerol 3-phosphate (12-methyl-tetradecanoyl, anteiso-C15) + fa4coa,Anteiso-C15:0 CoA Anteisopentadecanoyl-CoA -> Coenzyme A + proton + 1,2-dianteisopentadecanoyl-sn-glycerol 3-phosphate (12-methyl-tetradecanoyl, anteiso-C15) in the cytosol. anteisopentadecanoyl-1-acylglycerol-3-phosphate O-acyltransferase (EC 2.3.1.51), encoded by A3GE_RS0109005.
- CTP + proton + 1,2-dianteisopentadecanoyl-sn-glycerol 3-phosphate (12-methyl-tetradecanoyl, anteiso-C15) -> CDP-1,2-dianteisopentadecanoylglycerol (12-methyl-tetradecanoyl, anteiso-C15) + Diphosphate in the cytosol. anteisopentadecanoyl-phosphatidate cytidylyltransferase (EC 2.7.7.41), encoded by A3GE_RS0106800.
- CDP-1,2-dianteisopentadecanoylglycerol (12-methyl-tetradecanoyl, anteiso-C15) + Glycerol 3-phosphate -> CMP + proton + Phosphatidylglycerophosphate (12-methyl-tetradecanoyl, anteiso-C15) in the cytosol. anteisopentadecanoyl-CDPdiacylglycerolsn-glycerol-3-phosphate 3-phosphatidyltransferase (EC 2.7.8.5), encoded by A3GE_RS0102850.
- Water + Phosphatidylglycerophosphate (12-methyl-tetradecanoyl, anteiso-C15) -> Phosphatidylglycerol (12-methyl-tetradecanoyl, anteiso-C15) + hydrogenphosphate in the cytosol. anteisopentadecanoyl-Phosphatidylglycerophosphate phosphohydrolase (EC 3.1.3.27), encoded by A3GE_RS0102065 or A3GE_RS0103720.
- CDP-1,2-dianteisopentadecanoylglycerol (12-methyl-tetradecanoyl, anteiso-C15) + L-serine -> CMP + proton + Phosphatidylserine (12-methyl-tetradecanoyl, anteiso-C15) in the cytosol. anteisopentadecanoyl-CDPdiacylglycerol-serine O-phosphatidyltransferase (EC 2.7.8.8), encoded by A3GE_RS0101425.
- proton + Phosphatidylserine (12-methyl-tetradecanoyl, anteiso-C15) -> Carbon dioxide + Phosphatidylethanolamine (12-methyl-tetradecanoyl, anteiso-C15) in the cytosol. anteisopentadecanoyl-phosphatidylserine decarboxylase (EC 4.1.1.65), encoded by A3GE_RS0106540.
- fa12coa,Anteiso-C17:0 CoA Anteisoheptadecanoyl-CoA + Glycerol 3-phosphate -> 1-anteisoheptadecanoyl-sn-glycerol 3-phosphate (14-methyl-hexadecanoyl, anteiso-C17) + Coenzyme A in the cytosol. anteisoheptadecanoyl-glycerol-3-phosphate O-acyltransferase (EC 2.3.1.15), encoded by A3GE_RS0101075 or (A3GE_RS0101010 and A3GE_RS0101270).
- 1-anteisoheptadecanoyl-sn-glycerol 3-phosphate (14-methyl-hexadecanoyl, anteiso-C17) + fa12coa,Anteiso-C17:0 CoA Anteisoheptadecanoyl-CoA -> Coenzyme A + 1,2-dianteisoheptadecanoyl-sn-glycerol 3-phosphate (14-methyl-hexadecanoyl, anteiso-C17) in the cytosol. anteisoheptadecanoyl-1-acylglycerol-3-phosphate O-acyltransferase (EC 2.3.1.51), encoded by A3GE_RS0109005.
- CTP + proton + 1,2-dianteisoheptadecanoyl-sn-glycerol 3-phosphate (14-methyl-hexadecanoyl, anteiso-C17) -> CDP-1,2-dianteisoheptadecanoylglycerol (14-methyl-hexadecanoyl, anteiso-C17) + Diphosphate in the cytosol. anteisoheptadecanoyl-phosphatidate cytidylyltransferase (EC 2.7.7.41), encoded by A3GE_RS0106800.
- CDP-1,2-dianteisoheptadecanoylglycerol (14-methyl-hexadecanoyl, anteiso-C17) + Glycerol 3-phosphate -> CMP + proton + Phosphatidylglycerophosphate (14-methyl-hexadecanoyl, anteiso-C17) in the cytosol. anteisoheptadecanoyl-CDPdiacylglycerolsn-glycerol-3-phosphate 3-phosphatidyltransferase (EC 2.7.8.5), encoded by A3GE_RS0102850.
- Water + Phosphatidylglycerophosphate (14-methyl-hexadecanoyl, anteiso-C17) -> Phosphatidylglycerol (14-methyl-hexadecanoyl, anteiso-C17) + hydrogenphosphate in the cytosol. anteisoheptadecanoyl-Phosphatidylglycerophosphate phosphohydrolase (EC 3.1.3.27), encoded by A3GE_RS0102065 or A3GE_RS0103720.
- CDP-1,2-dianteisoheptadecanoylglycerol (14-methyl-hexadecanoyl, anteiso-C17) + L-serine -> CMP + proton + Phosphatidylserine (14-methyl-hexadecanoyl, anteiso-C17) in the cytosol. anteisoheptadecanoyl-CDPdiacylglycerol-serine O-phosphatidyltransferase (EC 2.7.8.8), encoded by A3GE_RS0101425.
- proton + Phosphatidylserine (14-methyl-hexadecanoyl, anteiso-C17) -> Carbon dioxide + Phosphatidylethanolamine (14-methyl-hexadecanoyl, anteiso-C17) in the cytosol. anteisoheptadecanoyl-phosphatidylserine decarboxylase (EC 4.1.1.65), encoded by A3GE_RS0106540.